Organism: Bradyrhizobium canariense. Proteins placed by automatic annotation (unreviewed entries).

Member: triose-phosphate isomerase (EC 5.3.1.1). Genes: tpiA (SAMN05444158_1148, A0A1H1PTQ6)
  D-glyceraldehyde 3-phosphate = dihydroxyacetone phosphate [RHEA:18585]
Member: phosphoenolpyruvate carboxykinase (ATP) (EC 4.1.1.49). Genes: pckA (SAMN05444158_2124, A0A1H1SDF3), pckA (SAMN05444158_5636, A0A1H1ZSC4)
  oxaloacetate + ATP = phosphoenolpyruvate + ADP + CO2 [RHEA:18617]

Pathway: gluconeogenesis (carbohydrate biosynthesis) in Bradyrhizobium canariense.
